Mannose type O-glycan biosynthesis - Corynebacterium macginleyi
KEGG pathway cmf00515
Organism: Corynebacterium macginleyi (Prokaryotes > Bacteria > Actinomycetota > Corynebacterium)
Genes are placed on KEGG's reference pathway by orthology. The organism may not use every step.
Class: Metabolism > Glycan biosynthesis and metabolism

## Reactions
Dolichyl phosphate D-mannose + [Protein]-L-serine => (Man)1 (Ser/Thr)1. Dolichyl phosphate D-mannose + [Protein]-L-serine <=> Dolichyl phosphate + G13027 (R07620, EC 2.4.1.109). Catalysed by dolichyl-phosphate-mannose-protein mannosyltransferase: GWO64_008305.
